Phosphatidylcholine biosynthesis in Saccharomyces pastorianus

Class: Phospholipid metabolism. Proteins placed by automatic annotation (unreviewed entries).

Member: phosphatidylethanolamine N-methyltransferase (EC 2.1.1.17). Genes: CHO2_1 (GRS66_001970, A0A6C1DU08), CHO2_2 (GRS66_007777, A0A6C1E9G2)
  a 1,2-diacyl-sn-glycero-3-phosphoethanolamine + S-adenosyl-L-methionine = a 1,2-diacyl-sn-glycero-3-phospho-N-methylethanolamine + S-adenosyl-L-homocysteine + H(+) [RHEA:11164]
Member: phosphatidyl-N-methylethanolamine N-methyltransferase (EC 2.1.1.71). Genes: OPI3_1 (GRS66_002861, A0A6C1DV83), OPI3_2 (GRS66_008780, A0A6C1EC32)
  a 1,2-diacyl-sn-glycero-3-phospho-N,N-dimethylethanolamine + S-adenosyl-L-methionine = a 1,2-diacyl-sn-glycero-3-phosphocholine + S-adenosyl-L-homocysteine + H(+) [RHEA:32739]
  a 1,2-diacyl-sn-glycero-3-phospho-N-methylethanolamine + S-adenosyl-L-methionine = a 1,2-diacyl-sn-glycero-3-phospho-N,N-dimethylethanolamine + S-adenosyl-L-homocysteine + H(+) [RHEA:32735]
